A KEGG organism pathway
Organism: Mycoplasmopsis fermentans M64 (Prokaryotes > Bacteria > Mycoplasmatota > Mycoplasmopsis)
Genes are placed on KEGG's reference pathway by orthology. The organism may not use every step.

Interactions and regulation (reference wiring, genes placed by orthology)
Orthophosphate is linked to the complex of pstB + pstA + pstS (relation type not given).
Orthophosphoric monoester is linked to the complex of phnC + MfeM64YM_0435 [phnE] + p37 (relation type not given).
Spermidine/Putrescine is linked to the complex of potA + potB + potC + potD (relation type not given).
Maltose/Maltodextrin is linked to malK/MfeM64YM_0332 [msmX] (relation type not given).
Galactose oligosaccharide/Cyclomaltodextrin/Maltodextrin is linked to the complex of malK/MfeM64YM_0332 [msmX] + malD + MfeM64YM_0712 [ganP] (relation type not given).
Melibiose/Raffinose/Isomaltotriose is linked to malK/MfeM64YM_0332 [msmX] (relation type not given).
Mannitol/D-Sorbitol is linked to malK/MfeM64YM_0332 [msmX] (relation type not given).
Sucrose/Maltose/alpha,alpha-Trehalose is linked to malK/MfeM64YM_0332 [msmX] (relation type not given).
Oligopeptide is linked to the complex of oppF-2/oppF-3/oppF-1 + oppD-2/oppD-1 + oppC-2/oppC-1/oppC2 + oppB-2/oppB-1/oppB-3 + oppA (relation type not given).
Cellobiose is linked to malK/MfeM64YM_0332 [msmX] (relation type not given).
alpha-1,5-L-Arabinobiose/alpha-1,5-L-Arabinotriose/alpha-1,5-L-Arabinotetraose is linked to malK/MfeM64YM_0332 [msmX] (relation type not given).
Chitobiose is linked to malK/MfeM64YM_0332 [msmX] (relation type not given).
D-Glucose/D-Mannose is linked to malK/MfeM64YM_0332 [msmX] (relation type not given).
Adenosine/Inosine/Uridine is linked to the complex of MfeM64YM_0978 [bmpA] + MfeM64YM_0983 [nupC] + mglA + MfeM64YM_0982 [nupB] (relation type not given).
Biotin is linked to the complex of cbiQ + cbiO1/MfeM64YM_0562 [ecfA1] + cbiO2 (relation type not given).

Genes
potD (MfeM64YM_0944): Probable spermidine/putrescine/ABC transporter substrate binding protein [K11069]
potC (MfeM64YM_0945): Spermidine/putrescine ABC transporter permeaseprotein PotC [K11070]
potB (MfeM64YM_0946): Spermidine/putrescine ABC transporter permeaseprotein PotB [K11071]
potA (MfeM64YM_0947): Spermidine/putrescine ABC transporterATP-binding protein PotA [K11072; EC 7.6.2.11]
malK (MfeM64YM_0710): Maltodextrin ABC transporter ATP-binding protein [K10112; EC 7.5.2.-]
MfeM64YM_0332: ABC transporter ATP-binding protein [K10112; EC 7.5.2.-]
MfeM64YM_0712: Hypothetical Protein [K15771]
malD (MfeM64YM_0711): Maltodextrin transport system permease protein malD [K15772]
MfeM64YM_0978: Hypothetical Protein [K07335]
MfeM64YM_0982: Sugar ABC transporter permease protein [K23535]
MfeM64YM_0983: Sugar ABC transporter permease protein [K23536]
mglA (MfeM64YM_0981): Putative Sugar ABC transporter ATP-binding protein [K23537]
pstS (MfeM64YM_0915): Phosphate binding protein PstS [K02040]
pstA (MfeM64YM_0917): Phosphate ABC transporter permease protein PstA [K02037, K02038]
pstB (MfeM64YM_0918): Phosphate import ATP-binding protein PstB [K02036; EC 7.3.2.1]
p37 (MfeM64YM_0433): P37-like ABC transporter substrate-binding lipoprotein [K02044]
MfeM64YM_0435: ABC-type phosphate/phosphonate transport system, permease component [K02042]
phnC (MfeM64YM_0434): Alkylphosphonate ABC transporter, ATP-binding component [K02041; EC 7.3.2.2]
oppA (MfeM64YM_0214): Oligopeptide ABC transporter, substrate-bindingprotein (OppA), predicted lipoprotein [K15580]
oppB-2 (MfeM64YM_0282): Oligopeptide ABC transporter permease protein [K15581]
oppB-1 (MfeM64YM_0215): Oligopeptide ABC transporter, permease protein(OppB) [K15581]
oppB-3 (MfeM64YM_0749): Oligopeptide ABC transporter permease protein [K15581]
oppC-2 (MfeM64YM_0283): Oligopeptide ABC transporter permease protein [K15582]
oppC-1 (MfeM64YM_0216): Oligopeptide ABC transporter, permease protein(OppC) [K15582]
oppC2 (MfeM64YM_0748): Oligopeptide transport system permease protein [K15582]
oppD-2 (MfeM64YM_0284): Oligopeptide ABC transporter ATP-binding protein [K15583]
oppD-1 (MfeM64YM_0217): Oligopeptide ABC transporter, ATP-binding protein (OppD) [K15583]
oppF-2 (MfeM64YM_0285): Oligopeptide ABC transporter ATP-binding protein [K10823]
oppF-3 (MfeM64YM_0325): Oligopeptide ABC transporter ATP-binding protein [K10823]
oppF-1 (MfeM64YM_0218): Putative Oligopeptide ABC transporter, ATP-binding protein (OppF) [K10823]
cbiQ (MfeM64YM_0730): Cobalt ABC transporter, permease protein [K16785]
cbiO1 (MfeM64YM_0732): Cobalt import ATP-binding protein cbiO 1 [K16786; EC 7.-.-.-]
MfeM64YM_0562: ABC transporter, ATP-binding/permease protein [K16786; EC 7.-.-.-]
cbiO2 (MfeM64YM_0731): Cobalt import ATP-binding protein cbiO 2 [K16787; EC 7.-.-.-]
MfeM64YM_0969: ABC-2 type transporter [K11051]
MfeM64YM_0970: ABC transporter related protein [K11050]
MfeM64YM_0701: ABC transporter, ATP-binding protein [K18887]
md2 (MfeM64YM_0563): ABC transporter ATP binding protein [K18888]
MfeM64YM_0700: ABC transporter, ATP-binding protein [K18888]

The pathway described above: ABC transporters - Mycoplasmopsis fermentans M64
KEGG pathway mfm02010
Class: Environmental Information Processing > Membrane transport
